Type II secretion/Type IV pili in Limnoglobus roseus PX52

Genome GCF_008254045.1 (Planctomycetota); 12 of 27 orthologous groups present.

- FimT, Type IV pilus assembly protein FimT or FimU (COG4970): PX52LOC_RS28430 (WP_149113256.1, 179 aa)
- GspD, Type II/type III secretion systems/type IV pilus secretin GspD/PulD/PilQ/YscC/InvG/EscC/HrcC,GspD/ SctC family (COG1450): PX52LOC_RS00065 (WP_168218727.1, 1457 aa), PX52LOC_RS06535 (WP_149109328.1, 392 aa), PX52LOC_RS06600 (WP_149109340.1, 304 aa), PX52LOC_RS11930 (WP_149110308.1, 287 aa), PX52LOC_RS20760 (WP_149111891.1, 292 aa), PX52LOC_RS28460 (WP_149113262.1, 2165 aa)
- GspE, Type II secretion system/type IV pilus assembly ATPase GspE/PulE/PilB (COG2804): PX52LOC_RS10825 (WP_149110111.1, 336 aa), PX52LOC_RS11640 (WP_168218926.1, 755 aa), PX52LOC_RS11650 (WP_149110263.1, 569 aa), PX52LOC_RS26330 (WP_149112882.1, 439 aa), PX52LOC_RS28415 (WP_149113254.1, 567 aa)
- GspF, Type II secretion system/type IV pilus membrane platform protein GspF/PulF/PilC (COG1459): PX52LOC_RS11635 (WP_149110261.1, 413 aa), PX52LOC_RS13095 (WP_149110515.1, 358 aa), PX52LOC_RS26335 (WP_149112883.1, 382 aa), PX52LOC_RS28420 (WP_149113255.1, 404 aa)
- GspL, Type II secretion system/type IV pilus alignment protein GspL/PulL/PilM (COG4972): PX52LOC_RS18950 (WP_149111565.1, 834 aa), PX52LOC_RS28450 (WP_149113260.1, 568 aa)
- GspO, Type II secretion system/type IV prepilin peptidase GspO/PulO/PilD (COG1989): PX52LOC_RS13660 (WP_149110621.1, 379 aa)
- GspO, Type II secretion system/type IV prepilin peptidase GspO/PulO/PilD (COG2165): PX52LOC_RS00455 (WP_149108223.1, 337 aa), PX52LOC_RS01475 (WP_168218749.1, 334 aa), PX52LOC_RS01670 (WP_149108450.1, 320 aa), PX52LOC_RS01865 (WP_149115391.1, 345 aa), PX52LOC_RS01995 (WP_149108509.1, 315 aa), PX52LOC_RS02185 (WP_149108543.1, 325 aa), PX52LOC_RS02595 (WP_168218770.1, 331 aa), PX52LOC_RS02610 (WP_149108622.1, 334 aa), PX52LOC_RS02875 (WP_149108668.1, 346 aa), PX52LOC_RS03325 (WP_149108751.1, 339 aa), PX52LOC_RS04060 (WP_149115415.1, 309 aa), PX52LOC_RS05460 (WP_149109142.1, 325 aa), PX52LOC_RS05545 (WP_168218820.1, 324 aa), PX52LOC_RS05925 (WP_149115425.1, 368 aa), PX52LOC_RS06815 (WP_149109381.1, 316 aa), PX52LOC_RS06830 (WP_218575289.1, 339 aa), PX52LOC_RS07200 (WP_149109452.1, 342 aa), PX52LOC_RS07325 (WP_149109476.1, 305 aa), PX52LOC_RS08015 (WP_149109602.1, 363 aa), PX52LOC_RS09020 (WP_149115451.1, 347 aa), PX52LOC_RS10970 (WP_149110139.1, 327 aa), PX52LOC_RS11495 (WP_315853315.1, 354 aa), PX52LOC_RS11620 (WP_149110258.1, 401 aa), PX52LOC_RS11630 (WP_218575335.1, 398 aa), PX52LOC_RS12360 (WP_149110385.1, 340 aa), PX52LOC_RS13040 (WP_149115495.1, 330 aa), PX52LOC_RS13045 (WP_149110506.1, 334 aa), PX52LOC_RS13390 (WP_149110569.1, 254 aa), PX52LOC_RS14490 (WP_149110776.1, 294 aa), PX52LOC_RS16310 (WP_149111106.1, 350 aa), PX52LOC_RS18200 (WP_168219078.1, 293 aa), PX52LOC_RS19655 (WP_149111694.1, 347 aa), PX52LOC_RS20385 (WP_149111822.1, 299 aa), PX52LOC_RS21005 (WP_149115574.1, 305 aa), PX52LOC_RS24260 (WP_149112504.1, 300 aa), PX52LOC_RS25730 (WP_168219201.1, 320 aa), PX52LOC_RS25745 (WP_149112776.1, 373 aa), PX52LOC_RS26420 (WP_149112900.1, 340 aa), PX52LOC_RS26425 (WP_149112901.1, 401 aa), PX52LOC_RS30260 (WP_149113584.1, 331 aa), PX52LOC_RS30480 (WP_149113617.1, 358 aa), PX52LOC_RS31590 (WP_246173525.1, 417 aa), PX52LOC_RS33280 (WP_149114120.1, 337 aa), PX52LOC_RS34110 (WP_149114268.1, 312 aa), PX52LOC_RS34925 (WP_149114417.1, 557 aa), PX52LOC_RS34930 (WP_149114418.1, 580 aa), PX52LOC_RS35315 (WP_168219404.1, 373 aa), PX52LOC_RS36635 (WP_149114730.1, 313 aa), PX52LOC_RS36865 (WP_168219434.1, 307 aa), PX52LOC_RS38400 (WP_149115040.1, 318 aa), PX52LOC_RS38780 (WP_149115744.1, 328 aa), PX52LOC_RS38860 (WP_149115123.1, 314 aa), PX52LOC_RS38875 (WP_149115126.1, 340 aa), PX52LOC_RS39770 (WP_149115750.1, 372 aa), PX52LOC_RS41935 (WP_168218921.1, 305 aa), PX52LOC_RS41945 (WP_168218946.1, 330 aa), PX52LOC_RS41955 (WP_168219518.1, 312 aa)
- PulJ, Type II secretion system protein PulJ/XcpW (COG4795): PX52LOC_RS28440 (WP_149113258.1, 312 aa)
- FimV, Type IV pilus assembly protein FimV (COG3170): PX52LOC_RS05825 (WP_149109209.1, 2210 aa)
- PilF, Type IV pilus assembly pilotin PilF, contains TPR repeats (COG3063): PX52LOC_RS01840 (WP_149108480.1, 343 aa), PX52LOC_RS01845 (WP_168218758.1, 343 aa), PX52LOC_RS01955 (WP_149108501.1, 407 aa), PX52LOC_RS04665 (WP_149109000.1, 522 aa), PX52LOC_RS06225 (WP_149109270.1, 279 aa), PX52LOC_RS07220 (WP_149109456.1, 332 aa), PX52LOC_RS08000 (WP_168218864.1, 397 aa), PX52LOC_RS12140 (WP_149110347.1, 1393 aa), PX52LOC_RS14650 (WP_168219003.1, 895 aa), PX52LOC_RS16455 (WP_149111134.1, 1143 aa), PX52LOC_RS17085 (WP_149111241.1, 756 aa), PX52LOC_RS18355 (WP_168219079.1, 409 aa), PX52LOC_RS23810 (WP_149112425.1, 736 aa), PX52LOC_RS24700 (WP_149112587.1, 940 aa), PX52LOC_RS32030 (WP_149113897.1, 1025 aa), PX52LOC_RS42420 (WP_149110273.1, 1000 aa)
- PilT, Type IV pilus retraction ATPase PilT/PilU (COG2805): PX52LOC_RS11645 (WP_149110262.1, 396 aa), PX52LOC_RS24800 (WP_178132569.1, 470 aa)
- PilV, Type IV pilus minor pilin/pseudopilin PilV (COG4967): PX52LOC_RS11615 (WP_149110257.1, 323 aa), PX52LOC_RS28435 (WP_168219253.1, 157 aa)
Not found in this genome: EpsS (COG6003), GspC (COG3031), GspM (COG3166), GspN (COG6001), GspS (COG6002), ComE (COG4796), PilO (COG3167), PilA (COG4969), PilE (COG4968), PilJ (COG6004), PilW (COG4966), PilX (COG4726), PilY1 (COG3419), PilX2 (COG6006), PilY2 (COG6005)
